7,8-dihydroneopterin triphosphate biosynthesis in Syncephalis pseudoplumigaleata

Class: Cofactor biosynthesis. Proteins placed by automatic annotation (unreviewed entries).

Other members. Genes: SYNPS1DRAFT_14541 (A0A4P9YYX8)
